Organism: Kushneria phyllosphaerae. Proteins placed by automatic annotation (unreviewed entries).

Sub-pathway: FMN from riboflavin (ATP route)
Step 1 of 1: riboflavin kinase (EC 2.7.1.26); FAD synthase (EC 2.7.7.2). Genes: ribF (KSP9073_01173, A0A2R8CJV6)
  riboflavin + ATP = FMN + ADP + H(+) [RHEA:14357]
  FMN + ATP + H(+) = FAD + diphosphate [RHEA:17237]

Pathway: FMN biosynthesis (cofactor biosynthesis) in Kushneria phyllosphaerae.
